# Glycerolipid metabolism - Aquihabitans daechungensis
KEGG pathway adae00561
Organism: Aquihabitans daechungensis (Prokaryotes > Bacteria > Actinomycetota > Aquihabitans)
The steps and any description are KEGG's general ones. This genome's genes are matched to them by orthology.
Only part of this genome's gene assignments is listed here.
Class: Metabolism > Lipid metabolism

## Reactions
- Acyl-[acyl-carrier protein] => Acyl phosphate. Acyl-[acyl-carrier protein] + Orthophosphate <=> Acyl phosphate + Acyl-carrier protein (R12240, EC 2.3.1.274). Catalysed by phosphate acyltransferase: plsX (ACE2AJ_03610).
